Organism: Magnolia biondii
Source: MapMan bin assignment (PLAZA 5.0)

Genes assigned to this bin (4):
MBI15_g22409_MAGBIO, MBI02_g02469_MAGBIO, MBI16_g36495_MAGBIO, MBI18_g03649_MAGBIO

MapMan bin: Protein modification > phosphorylation > TKL protein kinase superfamily > protein kinase (LRR-I)
Identifier: 18.4.1.1
Parent bin: Protein modification > phosphorylation > TKL protein kinase superfamily
